# Biotin metabolism - Ruminiclostridium papyrosolvens
KEGG pathway rpay00780
Organism: Ruminiclostridium papyrosolvens (Prokaryotes > Bacteria > Clostridia > Ruminiclostridium)
Projected from a reference pathway through KEGG orthologs, so not all of it need apply to this organism.
Class: Metabolism > Metabolism of cofactors and vitamins

[Pimeloyl-ACP biosynthesis, BioC-BioH pathway, malonyl-ACP => pimeloyl-ACP (module M00572, partly present)]
(1) Malonyl-[acyl-carrier protein] => Malonyl-[acp] methyl ester. Reaction R09543. No gene is listed for this step.
(2) Malonyl-[acp] methyl ester => 3-Ketoglutaryl-[acp] methyl ester. Malonyl-[acp] methyl ester + Malonyl-[acyl-carrier protein] <=> 3-Ketoglutaryl-[acp] methyl ester + CO2 + Acyl-carrier protein (R10115, EC 2.3.1.179). Catalysed by 3-oxoacyl-[acyl-carrier-protein] synthase II: P0092_01620, P0092_01625, fabF (P0092_10195), fabF (P0092_21470).
(3) 3-Ketoglutaryl-[acp] methyl ester => 3-Hydroxyglutaryl-[acp] methyl ester. 3-Ketoglutaryl-[acp] methyl ester + NADPH + H+ <=> 3-Hydroxyglutaryl-[acp] methyl ester + NADP+ (R10116, EC 1.1.1.100). Catalysed by 3-oxoacyl-[acyl-carrier protein] reductase: P0092_01615, fabG (P0092_10185), P0092_14020.
(4) 3-Hydroxyglutaryl-[acp] methyl ester => Enoylglutaryl-[acp] methyl ester. 3-Hydroxyglutaryl-[acp] methyl ester <=> Enoylglutaryl-[acp] methyl ester + H2O (R10117, EC 4.2.1.59). Catalysed by 3-hydroxyacyl-[acyl-carrier-protein] dehydratase: fabZ (P0092_20480).
(5) Enoylglutaryl-[acp] methyl ester => Glutaryl-[acp] methyl ester. Reaction R10118. No gene is listed for this step.
(6) Glutaryl-[acp] methyl ester => 3-Ketopimeloyl-[acp] methyl ester. Glutaryl-[acp] methyl ester + Malonyl-[acyl-carrier protein] <=> 3-Ketopimeloyl-[acp] methyl ester + CO2 + Acyl-carrier protein (R10119, EC 2.3.1.179). Catalysed by 3-oxoacyl-[acyl-carrier-protein] synthase II: P0092_01620, P0092_01625, fabF.
(7) 3-Ketopimeloyl-[acp] methyl ester => 3-Hydroxypimeloyl-[acp] methyl ester. 3-Ketopimeloyl-[acp] methyl ester + NADPH + H+ <=> 3-Hydroxypimeloyl-[acp] methyl ester + NADP+ (R10120, EC 1.1.1.100). Catalysed by 3-oxoacyl-[acyl-carrier protein] reductase: P0092_01615, fabG, P0092_14020.
(8) 3-Hydroxypimeloyl-[acp] methyl ester => Enoylpimeloyl-[acp] methyl ester. 3-Hydroxypimeloyl-[acp] methyl ester <=> Enoylpimeloyl-[acp] methyl ester + H2O (R10121, EC 4.2.1.59). Catalysed by 3-hydroxyacyl-[acyl-carrier-protein] dehydratase: fabZ.
(9) Enoylpimeloyl-[acp] methyl ester => Pimeloyl-[acyl-carrier protein] methyl ester. Reaction R10122. No gene is listed for this step.
(10) Pimeloyl-[acyl-carrier protein] methyl ester => Pimeloyl-[acyl-carrier protein]. Reaction R09725. No gene is listed for this step.

[Further reactions]
Dethiobiotin => Biotin. Dethiobiotin + Sulfur donor + 2 S-Adenosyl-L-methionine + 2 e- + 2 H+ <=> Biotin + 2 L-Methionine + 2 5'-Deoxyadenosine (R01078, EC 2.8.1.6). Catalysed by biotin synthase: bioB (P0092_18865), hydE (P0092_20630).
Biotin => Biotinyl-5'-AMP. ATP + Biotin <=> Diphosphate + Biotinyl-5'-AMP (R01074, EC 6.3.4.15). Catalysed by BirA family transcriptional regulator, biotin operon repressor / biotin---[acetyl-CoA-carboxylase] ligase: P0092_00680.
Biotinyl-5'-AMP => Holo-[carboxylase]. Biotinyl-5'-AMP + Apo-[carboxylase] <=> AMP + Holo-[carboxylase] (R05145, EC 6.3.4.15). Catalysed by BirA family transcriptional regulator, biotin operon repressor / biotin---[acetyl-CoA-carboxylase] ligase: P0092_00680.
